Oxidative phosphorylation in Altericroceibacterium endophyticum

Class: Energy metabolism. Proteins placed by automatic annotation (unreviewed entries).

Member: cytochrome-c oxidase (EC 7.1.1.9). Genes: ccoN (GRI91_05170, A0A6I4T2M6), ctaD (GRI91_14205, A0A6I4TAY1)
  4 Fe(II)-[cytochrome c] + O2 + 8 H(+)(in) = 4 Fe(III)-[cytochrome c] + 2 H2O + 4 H(+)(out) [RHEA:11436]
Other members. Genes: ccoP (GRI91_05185, A0A6I4T4R8)
